Organism: Streptomyces lasalocidi. Proteins placed by automatic annotation (unreviewed entries).

Member: enoyl-[acyl-carrier-protein] reductase (NADH) (EC 1.3.1.9). Genes: fabI (E4U91_08010, A0A4U5WE15)
  a 2,3-saturated acyl-[ACP] + NAD(+) = a (2E)-enoyl-[ACP] + NADH + H(+) [RHEA:10240]

Pathway: mycolic acid biosynthesis (lipid metabolism) in Streptomyces lasalocidi.
